Hopanoid biosynthesis in Trinickia soli

Class: Secondary metabolite biosynthesis. Proteins placed by automatic annotation (unreviewed entries).

Other members. Genes: shc (C0Z19_08185, A0A2N7W9W3)
